Glycine cleavage in Pseudothermotoga lettingae TMO

Genome GCF_000017865.1 (Thermotogota); 5 of 5 orthologous groups present.

- GcvP1, Glycine cleavage system protein P (pyridoxal-binding), N-terminal domain (COG0403; EC 1.4.4.2): TLET_RS10070 (WP_012003987.1, 443 aa)
  N(6)-[(R)-lipoyl]-L-lysyl-[glycine-cleavage complex H protein] + glycine + H(+) = N(6)-[(R)-S(8)-aminomethyldihydrolipoyl]-L-lysyl-[glycine-cleavage complex H protein] + CO2
- GcvP2, Glycine cleavage system protein P (pyridoxal-binding), C-terminal domain (COG1003; EC 1.4.4.2): TLET_RS10065 (WP_012003986.1, 479 aa)
  N(6)-[(R)-lipoyl]-L-lysyl-[glycine-cleavage complex H protein] + glycine + H(+) = N(6)-[(R)-S(8)-aminomethyldihydrolipoyl]-L-lysyl-[glycine-cleavage complex H protein] + CO2
- GcvT, Glycine cleavage system protein T (aminomethyltransferase) (COG0404; EC 2.1.2.10): TLET_RS10080 (WP_012003989.1, 362 aa)
  N(6)-[(R)-S(8)-aminomethyldihydrolipoyl]-L-lysyl-[protein] + (6S)-5,6,7,8-tetrahydrofolate = N(6)-[(R)-dihydrolipoyl]-L-lysyl-[protein] + (6R)-5,10-methylene-5,6,7,8-tetrahydrofolate + NH4(+)
- GcvH, Glycine cleavage system protein H (lipoate-binding) (COG0509): TLET_RS10075 (WP_012003988.1, 123 aa)
- Lpd, Dihydrolipoyl dehydrogenase (COG1249; EC 1.8.1.4): TLET_RS01605 (WP_012002361.1, 451 aa), TLET_RS05605 (WP_012003141.1, 403 aa)
  N(6)-[(R)-dihydrolipoyl]-L-lysyl-[protein] + NAD(+) = N(6)-[(R)-lipoyl]-L-lysyl-[protein] + NADH + H(+)
